Lysine metabolism in Homo sapiens (part 2 of 2)
Subsystem of ecHumanGEM_batch (ecModels, model), a genome-scale metabolic model of Homo sapiens. It holds 264 reactions and 54 genes.

- 0.045537 prot_Q86Y97 [cytosol] + pmet_HMR_8025 [nucleus] -> H+ [nucleus] + histone-N6-methyl-L-lysine [nucleus] + SAH [nucleus]. (No13), encoded by KMT5C.
- 0.045537 prot_Q96T68 [cytosol] + pmet_HMR_8025 [nucleus] -> H+ [nucleus] + histone-N6-methyl-L-lysine [nucleus] + SAH [nucleus]. (No14), encoded by SETDB2.
- 0.045537 prot_Q9UPS6 [cytosol] + pmet_HMR_8025 [nucleus] -> H+ [nucleus] + histone-N6-methyl-L-lysine [nucleus] + SAH [nucleus]. (No15), encoded by SETD1B.
- 0.045537 prot_Q15047 [cytosol] + pmet_HMR_8025 [nucleus] -> H+ [nucleus] + histone-N6-methyl-L-lysine [nucleus] + SAH [nucleus]. (No16), encoded by SETDB1.
- 0.045537 prot_Q8WTS6 [cytosol] + pmet_HMR_8025 [nucleus] -> H+ [nucleus] + histone-N6-methyl-L-lysine [nucleus] + SAH [nucleus]. (No17), encoded by ENSG00000145391.
- 0.045537 prot_Q9BZ95 [cytosol] + pmet_HMR_8025 [nucleus] -> H+ [nucleus] + histone-N6-methyl-L-lysine [nucleus] + SAH [nucleus]. (No18), encoded by NSD3.
- 0.045537 prot_Q9H5I1 [cytosol] + pmet_HMR_8025 [nucleus] -> H+ [nucleus] + histone-N6-methyl-L-lysine [nucleus] + SAH [nucleus]. (No19), encoded by SUV39H2.
- 0.045537 prot_Q96L73 [cytosol] + pmet_HMR_8025 [nucleus] -> H+ [nucleus] + histone-N6-methyl-L-lysine [nucleus] + SAH [nucleus]. (No20), encoded by NSD1.
- 2.2011e-08 prot_Q53H47 [cytosol] + pmet_HMR_8025 [nucleus] -> H+ [nucleus] + histone-N6-methyl-L-lysine [nucleus] + SAH [nucleus]. (No21), encoded by SETMAR.
- 3.1566e-06 prot_Q9H9B1 [cytosol] + pmet_HMR_8025 [nucleus] -> H+ [nucleus] + histone-N6-methyl-L-lysine [nucleus] + SAH [nucleus]. (No22), encoded by EHMT1.
- 0.045537 prot_Q9BYW2 [cytosol] + pmet_HMR_8025 [nucleus] -> H+ [nucleus] + histone-N6-methyl-L-lysine [nucleus] + SAH [nucleus]. (No23), encoded by SETD2.
- 3.1566e-06 prot_Q9NQR1 [cytosol] + pmet_HMR_8025 [nucleus] -> H+ [nucleus] + histone-N6-methyl-L-lysine [nucleus] + SAH [nucleus]. (No24), encoded by KMT5A.
- 3.1566e-06 prot_Q96KQ7 [cytosol] + pmet_HMR_8025 [nucleus] -> H+ [nucleus] + histone-N6-methyl-L-lysine [nucleus] + SAH [nucleus]. (No25), encoded by EHMT2.
- N6,N6,N6-trimethyl-L-lysine [endoplasmic reticulum] + H2O [endoplasmic reticulum] + 7.0146e-10 prot_P61009 [cytosol] + 7.0146e-10 prot_P67812 [cytosol] + 7.0146e-10 prot_Q15005 [cytosol] + 7.0146e-10 prot_Q9BY50 [cytosol] + 7.0146e-10 prot_Q9Y6A9 [cytosol] -> H+ [endoplasmic reticulum] + N6,N6,N6-trimethyl-L-lysine [endoplasmic reticulum] + [protein] [endoplasmic reticulum]. (No1), encoded by SPCS1 and SPCS2 and SPCS3 and SEC11A and SEC11C.
- H+ [mitochondria] + 3-hydroxy-N6,N6,N6-trimethyl-L-lysine [mitochondria] + 1.8519e-05 prot_P34897 [cytosol] -> glycine [mitochondria] + 4-trimethylammoniobutanal [mitochondria]. Glycine Hydroxymethyltransferase, Mitochondrial (No1), encoded by SHMT2.
- [protein] + lysine -> L-lysine + H2O in the cytosol. HMR_6974, no gene assigned.
- L-lysine + SAM -> pmet_HMR_6975 in the cytosol. (arm), encoded by (KMT2C and KMT2B) or (KMT2C and KMT2D) or KMT2E or SETD1A or SUV39H1 or DOT1L or NSD2 or KMT5B or ASH1L or KMT2A or KMT5C or SETDB2 or SETD1B or SETDB1 or ENSG00000145391 or NSD3 or SUV39H2 or NSD1 or SETMAR or EHMT1 or SETD2 or KMT5A or SMYD3 or EHMT2.
- 0.045537 prot_Q8NEZ4 + 0.045537 prot_Q9UMN6 + pmet_HMR_6975 -> N6-methyl-L-lysine + H+ + SAH in the cytosol. (No1), encoded by KMT2C and KMT2B.
- N6-methyl-L-lysine + SAM -> pmet_HMR_6976 in the cytosol. (arm), encoded by (KMT2C and KMT2B) or (KMT2C and KMT2D) or KMT2E or SETD1A or SUV39H1 or DOT1L or NSD2 or KMT5B or ASH1L or KMT2A or KMT5C or SETDB2 or SETD1B or SETDB1 or ENSG00000145391 or NSD3 or SUV39H2 or NSD1 or SETMAR or EHMT1 or SETD2 or KMT5A or SMYD3 or EHMT2.
- 0.045537 prot_Q8NEZ4 + 0.045537 prot_Q9UMN6 + pmet_HMR_6976 -> N6,N6-dimethyl-L-lysine + H+ + SAH in the cytosol. (No1), encoded by KMT2C and KMT2B.
- N6,N6-dimethyl-L-lysine + SAM -> pmet_HMR_6977 in the cytosol. (arm), encoded by (KMT2C and KMT2B) or (KMT2C and KMT2D) or KMT2E or SETD1A or SUV39H1 or DOT1L or NSD2 or KMT5B or ASH1L or KMT2A or KMT5C or SETDB2 or SETD1B or SETDB1 or ENSG00000145391 or NSD3 or SUV39H2 or NSD1 or SETMAR or EHMT1 or SETD2 or KMT5A or SMYD3 or EHMT2.
- 0.045537 prot_Q8NEZ4 + 0.045537 prot_Q9UMN6 + pmet_HMR_6977 -> N6,N6,N6-trimethyl-L-lysine + H+ + SAH in the cytosol. (No1), encoded by KMT2C and KMT2B.
- N6,N6,N6-trimethyl-L-lysine + H2O + 7.0146e-10 prot_P61009 + 7.0146e-10 prot_P67812 + 7.0146e-10 prot_Q15005 + 7.0146e-10 prot_Q9BY50 + 7.0146e-10 prot_Q9Y6A9 -> [protein] + H+ + N6,N6,N6-trimethyl-L-lysine in the cytosol. (No1), encoded by SPCS1 and SPCS2 and SPCS3 and SEC11A and SEC11C.
- AKG + N6,N6,N6-trimethyl-L-lysine + O2 + 3.5613e-05 prot_Q9NVH6 -> 3-hydroxy-N6,N6,N6-trimethyl-L-lysine + CO2 + succinate in the cytosol. (No1), encoded by TMLHE.
- 3-hydroxy-N6,N6,N6-trimethyl-L-lysine + H+ + 1.8519e-05 prot_P34897 -> 4-trimethylammoniobutanal + glycine in the cytosol. (No1), encoded by SHMT2.
- 4-trimethylammoniobutanal + H2O + NAD+ + 1.3959e-06 prot_P49189 -> gamma-butyrobetaine + 2 H+ + NADH in the cytosol. (No1), encoded by ALDH9A1.
- AKG + gamma-butyrobetaine + O2 + 5.2411e-05 prot_O75936 -> CO2 + L-carnitine + succinate in the cytosol. (No1), encoded by BBOX1.
- 0.045537 prot_Q8NEZ4 + 0.045537 prot_O14686 + pmet_HMR_6977 -> N6,N6,N6-trimethyl-L-lysine + H+ + SAH in the cytosol. (No2), encoded by KMT2C and KMT2D.
- 0.045537 prot_Q8IZD2 + pmet_HMR_6977 -> N6,N6,N6-trimethyl-L-lysine + H+ + SAH in the cytosol. (No3), encoded by KMT2E.
- 0.045537 prot_O15047 + pmet_HMR_6977 -> N6,N6,N6-trimethyl-L-lysine + H+ + SAH in the cytosol. (No4), encoded by SETD1A.
- 0.045537 prot_O43463 + pmet_HMR_6977 -> N6,N6,N6-trimethyl-L-lysine + H+ + SAH in the cytosol. (No5), encoded by SUV39H1.
- 0.045537 prot_Q8TEK3 + pmet_HMR_6977 -> N6,N6,N6-trimethyl-L-lysine + H+ + SAH in the cytosol. (No6), encoded by DOT1L.
- 0.045537 prot_O96028 + pmet_HMR_6977 -> N6,N6,N6-trimethyl-L-lysine + H+ + SAH in the cytosol. (No7), encoded by NSD2.
- 0.045537 prot_Q4FZB7 + pmet_HMR_6977 -> N6,N6,N6-trimethyl-L-lysine + H+ + SAH in the cytosol. (No8), encoded by KMT5B.
- 0.045537 prot_Q9NR48 + pmet_HMR_6977 -> N6,N6,N6-trimethyl-L-lysine + H+ + SAH in the cytosol. (No9), encoded by ASH1L.
- 0.045537 prot_Q03164 + pmet_HMR_6977 -> N6,N6,N6-trimethyl-L-lysine + H+ + SAH in the cytosol. (No10), encoded by KMT2A.
- 0.045537 prot_Q86Y97 + pmet_HMR_6977 -> N6,N6,N6-trimethyl-L-lysine + H+ + SAH in the cytosol. (No11), encoded by KMT5C.
- 0.045537 prot_Q96T68 + pmet_HMR_6977 -> N6,N6,N6-trimethyl-L-lysine + H+ + SAH in the cytosol. (No12), encoded by SETDB2.
- 0.045537 prot_Q9UPS6 + pmet_HMR_6977 -> N6,N6,N6-trimethyl-L-lysine + H+ + SAH in the cytosol. (No13), encoded by SETD1B.
- 0.045537 prot_Q15047 + pmet_HMR_6977 -> N6,N6,N6-trimethyl-L-lysine + H+ + SAH in the cytosol. (No14), encoded by SETDB1.
- 0.045537 prot_Q8WTS6 + pmet_HMR_6977 -> N6,N6,N6-trimethyl-L-lysine + H+ + SAH in the cytosol. (No15), encoded by ENSG00000145391.
- 0.045537 prot_Q9BZ95 + pmet_HMR_6977 -> N6,N6,N6-trimethyl-L-lysine + H+ + SAH in the cytosol. (No16), encoded by NSD3.
- 0.045537 prot_Q9H5I1 + pmet_HMR_6977 -> N6,N6,N6-trimethyl-L-lysine + H+ + SAH in the cytosol. (No17), encoded by SUV39H2.
- 0.045537 prot_Q96L73 + pmet_HMR_6977 -> N6,N6,N6-trimethyl-L-lysine + H+ + SAH in the cytosol. (No18), encoded by NSD1.
- 2.2011e-08 prot_Q53H47 + pmet_HMR_6977 -> N6,N6,N6-trimethyl-L-lysine + H+ + SAH in the cytosol. (No19), encoded by SETMAR.
- 3.1566e-06 prot_Q9H9B1 + pmet_HMR_6977 -> N6,N6,N6-trimethyl-L-lysine + H+ + SAH in the cytosol. (No20), encoded by EHMT1.
- 0.045537 prot_Q9BYW2 + pmet_HMR_6977 -> N6,N6,N6-trimethyl-L-lysine + H+ + SAH in the cytosol. (No21), encoded by SETD2.
- 3.1566e-06 prot_Q9NQR1 + pmet_HMR_6977 -> N6,N6,N6-trimethyl-L-lysine + H+ + SAH in the cytosol. (No22), encoded by KMT5A.
- 0.045537 prot_Q9H7B4 + pmet_HMR_6977 -> N6,N6,N6-trimethyl-L-lysine + H+ + SAH in the cytosol. (No23), encoded by SMYD3.
- 3.1566e-06 prot_Q96KQ7 + pmet_HMR_6977 -> N6,N6,N6-trimethyl-L-lysine + H+ + SAH in the cytosol. (No24), encoded by EHMT2.
- 0.045537 prot_Q8NEZ4 + 0.045537 prot_O14686 + pmet_HMR_6976 -> N6,N6-dimethyl-L-lysine + H+ + SAH in the cytosol. (No2), encoded by KMT2C and KMT2D.
- 0.045537 prot_Q8IZD2 + pmet_HMR_6976 -> N6,N6-dimethyl-L-lysine + H+ + SAH in the cytosol. (No3), encoded by KMT2E.
- 0.045537 prot_O15047 + pmet_HMR_6976 -> N6,N6-dimethyl-L-lysine + H+ + SAH in the cytosol. (No4), encoded by SETD1A.
- 0.045537 prot_O43463 + pmet_HMR_6976 -> N6,N6-dimethyl-L-lysine + H+ + SAH in the cytosol. (No5), encoded by SUV39H1.
- 0.045537 prot_Q8TEK3 + pmet_HMR_6976 -> N6,N6-dimethyl-L-lysine + H+ + SAH in the cytosol. (No6), encoded by DOT1L.
- 0.045537 prot_O96028 + pmet_HMR_6976 -> N6,N6-dimethyl-L-lysine + H+ + SAH in the cytosol. (No7), encoded by NSD2.
- 0.045537 prot_Q4FZB7 + pmet_HMR_6976 -> N6,N6-dimethyl-L-lysine + H+ + SAH in the cytosol. (No8), encoded by KMT5B.
- 0.045537 prot_Q9NR48 + pmet_HMR_6976 -> N6,N6-dimethyl-L-lysine + H+ + SAH in the cytosol. (No9), encoded by ASH1L.
- 0.045537 prot_Q03164 + pmet_HMR_6976 -> N6,N6-dimethyl-L-lysine + H+ + SAH in the cytosol. (No10), encoded by KMT2A.
- 0.045537 prot_Q86Y97 + pmet_HMR_6976 -> N6,N6-dimethyl-L-lysine + H+ + SAH in the cytosol. (No11), encoded by KMT5C.
- 0.045537 prot_Q96T68 + pmet_HMR_6976 -> N6,N6-dimethyl-L-lysine + H+ + SAH in the cytosol. (No12), encoded by SETDB2.
- 0.045537 prot_Q9UPS6 + pmet_HMR_6976 -> N6,N6-dimethyl-L-lysine + H+ + SAH in the cytosol. (No13), encoded by SETD1B.
- 0.045537 prot_Q15047 + pmet_HMR_6976 -> N6,N6-dimethyl-L-lysine + H+ + SAH in the cytosol. (No14), encoded by SETDB1.
- 0.045537 prot_Q8WTS6 + pmet_HMR_6976 -> N6,N6-dimethyl-L-lysine + H+ + SAH in the cytosol. (No15), encoded by ENSG00000145391.
- 0.045537 prot_Q9BZ95 + pmet_HMR_6976 -> N6,N6-dimethyl-L-lysine + H+ + SAH in the cytosol. (No16), encoded by NSD3.
- 0.045537 prot_Q9H5I1 + pmet_HMR_6976 -> N6,N6-dimethyl-L-lysine + H+ + SAH in the cytosol. (No17), encoded by SUV39H2.
- 0.045537 prot_Q96L73 + pmet_HMR_6976 -> N6,N6-dimethyl-L-lysine + H+ + SAH in the cytosol. (No18), encoded by NSD1.
- 2.2011e-08 prot_Q53H47 + pmet_HMR_6976 -> N6,N6-dimethyl-L-lysine + H+ + SAH in the cytosol. (No19), encoded by SETMAR.
- 3.1566e-06 prot_Q9H9B1 + pmet_HMR_6976 -> N6,N6-dimethyl-L-lysine + H+ + SAH in the cytosol. (No20), encoded by EHMT1.
- 0.045537 prot_Q9BYW2 + pmet_HMR_6976 -> N6,N6-dimethyl-L-lysine + H+ + SAH in the cytosol. (No21), encoded by SETD2.
- 3.1566e-06 prot_Q9NQR1 + pmet_HMR_6976 -> N6,N6-dimethyl-L-lysine + H+ + SAH in the cytosol. (No22), encoded by KMT5A.
- 0.045537 prot_Q9H7B4 + pmet_HMR_6976 -> N6,N6-dimethyl-L-lysine + H+ + SAH in the cytosol. (No23), encoded by SMYD3.
- 3.1566e-06 prot_Q96KQ7 + pmet_HMR_6976 -> N6,N6-dimethyl-L-lysine + H+ + SAH in the cytosol. (No24), encoded by EHMT2.
- 0.045537 prot_Q8NEZ4 + 0.045537 prot_O14686 + pmet_HMR_6975 -> N6-methyl-L-lysine + H+ + SAH in the cytosol. (No2), encoded by KMT2C and KMT2D.
- 0.045537 prot_Q8IZD2 + pmet_HMR_6975 -> N6-methyl-L-lysine + H+ + SAH in the cytosol. (No3), encoded by KMT2E.
- 0.045537 prot_O15047 + pmet_HMR_6975 -> N6-methyl-L-lysine + H+ + SAH in the cytosol. (No4), encoded by SETD1A.
- 0.045537 prot_O43463 + pmet_HMR_6975 -> N6-methyl-L-lysine + H+ + SAH in the cytosol. (No5), encoded by SUV39H1.
- 0.045537 prot_Q8TEK3 + pmet_HMR_6975 -> N6-methyl-L-lysine + H+ + SAH in the cytosol. (No6), encoded by DOT1L.
- 0.045537 prot_O96028 + pmet_HMR_6975 -> N6-methyl-L-lysine + H+ + SAH in the cytosol. (No7), encoded by NSD2.
- 0.045537 prot_Q4FZB7 + pmet_HMR_6975 -> N6-methyl-L-lysine + H+ + SAH in the cytosol. (No8), encoded by KMT5B.
- 0.045537 prot_Q9NR48 + pmet_HMR_6975 -> N6-methyl-L-lysine + H+ + SAH in the cytosol. (No9), encoded by ASH1L.
- 0.045537 prot_Q03164 + pmet_HMR_6975 -> N6-methyl-L-lysine + H+ + SAH in the cytosol. (No10), encoded by KMT2A.
- 0.045537 prot_Q86Y97 + pmet_HMR_6975 -> N6-methyl-L-lysine + H+ + SAH in the cytosol. (No11), encoded by KMT5C.
- 0.045537 prot_Q96T68 + pmet_HMR_6975 -> N6-methyl-L-lysine + H+ + SAH in the cytosol. (No12), encoded by SETDB2.
- 0.045537 prot_Q9UPS6 + pmet_HMR_6975 -> N6-methyl-L-lysine + H+ + SAH in the cytosol. (No13), encoded by SETD1B.
- 0.045537 prot_Q15047 + pmet_HMR_6975 -> N6-methyl-L-lysine + H+ + SAH in the cytosol. (No14), encoded by SETDB1.
- 0.045537 prot_Q8WTS6 + pmet_HMR_6975 -> N6-methyl-L-lysine + H+ + SAH in the cytosol. (No15), encoded by ENSG00000145391.
- 0.045537 prot_Q9BZ95 + pmet_HMR_6975 -> N6-methyl-L-lysine + H+ + SAH in the cytosol. (No16), encoded by NSD3.
- 0.045537 prot_Q9H5I1 + pmet_HMR_6975 -> N6-methyl-L-lysine + H+ + SAH in the cytosol. (No17), encoded by SUV39H2.
- 0.045537 prot_Q96L73 + pmet_HMR_6975 -> N6-methyl-L-lysine + H+ + SAH in the cytosol. (No18), encoded by NSD1.
- 2.2011e-08 prot_Q53H47 + pmet_HMR_6975 -> N6-methyl-L-lysine + H+ + SAH in the cytosol. (No19), encoded by SETMAR.
- 3.1566e-06 prot_Q9H9B1 + pmet_HMR_6975 -> N6-methyl-L-lysine + H+ + SAH in the cytosol. (No20), encoded by EHMT1.
- 0.045537 prot_Q9BYW2 + pmet_HMR_6975 -> N6-methyl-L-lysine + H+ + SAH in the cytosol. (No21), encoded by SETD2.
- 3.1566e-06 prot_Q9NQR1 + pmet_HMR_6975 -> N6-methyl-L-lysine + H+ + SAH in the cytosol. (No22), encoded by KMT5A.
- 0.045537 prot_Q9H7B4 + pmet_HMR_6975 -> N6-methyl-L-lysine + H+ + SAH in the cytosol. (No23), encoded by SMYD3.
- 3.1566e-06 prot_Q96KQ7 + pmet_HMR_6975 -> N6-methyl-L-lysine + H+ + SAH in the cytosol. (No24), encoded by EHMT2.
- L-lysine + AKG + O2 -> pmet_HMR_6983 in the cytosol. (arm), encoded by PLOD1 or PLOD3 or PLOD2 or CERCAM.
- pmet_HMR_6983 + 3.5613e-05 prot_Q02809 -> CO2 + procollagen-5-hydroxy-L-lysine + succinate in the cytosol. (No1), encoded by PLOD1.
- procollagen-5-hydroxy-L-lysine + UDP-galactose -> pmet_HMR_6984 in the cytosol. (arm), encoded by PLOD3 or COLGALT1 or COLGALT2.
- 3.5613e-05 prot_O60568 + pmet_HMR_6984 -> 5-(D-galactosyloxy)-L-lysine-procollagen + H+ + UDP in the cytosol. (No1), encoded by PLOD3.
- 5-(D-galactosyloxy)-L-lysine-procollagen + UDP-glucose + 3.5613e-05 prot_O60568 -> 1,2-D-glucosyl-5-D-(galactosyloxy)-L-lysine-procollagen + H+ + UDP in the cytosol. (No1), encoded by PLOD3.
- pmet_HMR_6984 + 5.4616e-08 prot_Q8NBJ5 -> 5-(D-galactosyloxy)-L-lysine-procollagen + H+ + UDP in the cytosol. (No2), encoded by COLGALT1.
- pmet_HMR_6984 + 5.4616e-08 prot_Q8IYK4 -> 5-(D-galactosyloxy)-L-lysine-procollagen + H+ + UDP in the cytosol. (No3), encoded by COLGALT2.
- pmet_HMR_6983 + 3.5613e-05 prot_O60568 -> CO2 + procollagen-5-hydroxy-L-lysine + succinate in the cytosol. (No2), encoded by PLOD3.
- pmet_HMR_6983 + 3.5613e-05 prot_O00469 -> CO2 + procollagen-5-hydroxy-L-lysine + succinate in the cytosol. (No3), encoded by PLOD2.
- pmet_HMR_6983 + 3.5613e-05 prot_Q5T4B2 -> CO2 + procollagen-5-hydroxy-L-lysine + succinate in the cytosol. (No4), encoded by CERCAM.
- 2-oxoadipate + H+ + NADH -> NAD+ + 2-Hydroxyadipic Acid in the cytosol. Hydroxylation of 2-Oxoadipate (EC 1.1.1.172), no gene assigned.
- NAD+ + 2-Hydroxyadipic Acid -> 2-oxoadipate + H+ + NADH in the cytosol. Hydroxylation of 2-Oxoadipate (reversible) (EC 1.1.1.172), no gene assigned.
- 2-oxoadipate + glutamate + 5.7392e-05 prot_Q8N5Z0 -> AKG + L-2-aminoadipate in the cytosol. (No1), encoded by AADAT.
- AKG + L-2-aminoadipate + 2.2474e-07 prot_Q8N5Z0 -> 2-oxoadipate + glutamate in the cytosol. (reversible) (No1), encoded by AADAT.
- carbamoyl-phosphate + lysine -> H+ + Pi + Homocitrulline in the cytosol. Formation of Homocitrulline (EC 2.1.3.8), no gene assigned.
- H+ + Pi + Homocitrulline -> carbamoyl-phosphate + lysine in the cytosol. Formation of Homocitrulline (reversible) (EC 2.1.3.8), no gene assigned.
- acetate + lysine -> H2O + Acetyl-L-Lysine in the cytosol. Hydrolysis of Acetyl-Lysine (reversible) (EC 3.5.1.17), no gene assigned.
- H2O + Acetyl-L-Lysine -> acetate + lysine in the cytosol. Hydrolysis of Acetyl-Lysine (EC 3.5.1.17), no gene assigned.
- FAD + glutaryl-CoA -> FADH2 + Trans-Delta-2-Glutaryl Coenzyme A in the mitochondria. Acyl Coenzyme A Dehydrogenase for Glutaryl Coenzyme A, Forming Trans-Delta-2-Glutaryl Coenzyme A, no gene assigned.
- H2O + Trans-Delta-2-Glutaryl Coenzyme A -> 3-Hydroxy-Glutaryl Coenzyme A in the mitochondria. Acyl Coenzyme A Dehydrogenase for Glutaryl Coenzyme A, Forming 3-Hydroxy-Glutaryl Coenzyme A, no gene assigned.
- H2O + 3-Hydroxy-Glutaryl Coenzyme A -> CoA + H+ + 3-Hydroxy-Glutarate in the mitochondria. Formation of 3-Hydroxy-Glutarate, no gene assigned.
- FAD + glutaryl-CoA -> FADH2 + Glutaconyl Coenzyme A in the mitochondria. Formation of Glutaconyl Coenzyme A, no gene assigned.
- H2O + Glutaconyl Coenzyme A -> CoA + H+ + Glutaconate in the mitochondria. Formation of Glutaconic Acid, no gene assigned.
- 2-oxoadipate [mitochondria] + CoA [mitochondria] + NAD+ [mitochondria] + 4.8393e-07 prot_P09622 [cytosol] + 4.8393e-07 prot_P36957 [cytosol] + 4.8393e-07 prot_Q02218 [cytosol] -> CO2 [mitochondria] + glutaryl-CoA [mitochondria] + NADH [mitochondria]. (No1), encoded by DLD and OGDH and DLST.
- AKG [mitochondria] + H+ [mitochondria] + lysine [mitochondria] + NADPH [mitochondria] + 3.7538e-06 prot_Q9UDR5 [cytosol] -> H2O [mitochondria] + NADP+ [mitochondria] + saccharopine [mitochondria]. (No1), encoded by AASS.
- H2O + NAD+ + saccharopine -> pmet_HMR_4667 in the mitochondria. (arm), encoded by AASS or SCCPDH.
- 5.4466e-07 prot_Q9UDR5 [cytosol] + pmet_HMR_4667 [mitochondria] -> 2-aminoadipate 6-semialdehyde [mitochondria] + glutamate [mitochondria] + H+ [mitochondria] + NADH [mitochondria]. (No1), encoded by AASS.
- 2-aminoadipate 6-semialdehyde [mitochondria] + H2O [mitochondria] + NAD+ [mitochondria] + 1.3959e-06 prot_P49419 [cytosol] -> 2 H+ [mitochondria] + L-2-aminoadipate [mitochondria] + NADH [mitochondria]. (No1), encoded by ALDH7A1.
- AKG [mitochondria] + L-2-aminoadipate [mitochondria] + 2.2474e-07 prot_Q8N5Z0 [cytosol] -> 2-oxoadipate [mitochondria] + glutamate [mitochondria]. (reversible) (No1), encoded by AADAT.
- 2-oxoadipate [mitochondria] + glutamate [mitochondria] + 5.7392e-05 prot_Q8N5Z0 [cytosol] -> AKG [mitochondria] + L-2-aminoadipate [mitochondria]. (No1), encoded by AADAT.
- 2-oxoadipate + H+ + lipoamide -> pmet_HMR_4599 in the mitochondria. (arm), encoded by OGDH or DHTKD1 or OGDHL.
- 3.9739e-06 prot_Q02218 [cytosol] + pmet_HMR_4599 [mitochondria] -> CO2 [mitochondria] + S-glutaryldihydrolipoamide [mitochondria]. (No1), encoded by OGDH.
- CoA [mitochondria] + S-glutaryldihydrolipoamide [mitochondria] + 1.4172e-07 prot_P36957 [cytosol] -> dihydrolipoamide [mitochondria] + glutaryl-CoA [mitochondria]. (No1), encoded by DLST.
- pmet_HMR_4599 [mitochondria] + 3.9739e-06 prot_Q96HY7 [cytosol] -> CO2 [mitochondria] + S-glutaryldihydrolipoamide [mitochondria]. (No2), encoded by DHTKD1.
- pmet_HMR_4599 [mitochondria] + 3.9739e-06 prot_Q9ULD0 [cytosol] -> CO2 [mitochondria] + S-glutaryldihydrolipoamide [mitochondria]. (No3), encoded by OGDHL.
- pmet_HMR_4667 [mitochondria] + 1.5288e-07 prot_Q8NBX0 [cytosol] -> 2-aminoadipate 6-semialdehyde [mitochondria] + glutamate [mitochondria] + H+ [mitochondria] + NADH [mitochondria]. (No2), encoded by SCCPDH.
- H2O [mitochondria] + NADP+ [mitochondria] + saccharopine [mitochondria] + 5.0505e-06 prot_Q9UDR5 [cytosol] -> 2-aminoadipate 6-semialdehyde [mitochondria] + glutamate [mitochondria] + H+ [mitochondria] + NADPH [mitochondria]. (No1), encoded by AASS.
- 2-aminoadipate 6-semialdehyde + H2O + NAD+ + 1.3959e-06 prot_P49419 -> 2 H+ + L-2-aminoadipate + NADH in the cytosol. (No1), encoded by ALDH7A1.
- 1-piperideine-6-carboxylate + H+ + H2O -> pmet_HMR_4740 in the cytosol. (arm), encoded by MOXD1 or DBH.
- pmet_HMR_4740 + 2.0129e-05 prot_Q6UVY6 -> 2-aminoadipate 6-semialdehyde in the cytosol. (No1), encoded by MOXD1.
- 2-aminoadipate 6-semialdehyde -> pmet_HMR_4740_REV in the cytosol. (reversible) (arm), encoded by MOXD1 or DBH.
- 2.0129e-05 prot_Q6UVY6 + pmet_HMR_4740_REV -> 1-piperideine-6-carboxylate + H+ + H2O in the cytosol. (reversible) (No1), encoded by MOXD1.
- 2.2957e-06 prot_P09172 + pmet_HMR_4740_REV -> 1-piperideine-6-carboxylate + H+ + H2O in the cytosol. (reversible) (No2), encoded by DBH.
- pmet_HMR_4740 + 2.2957e-06 prot_P09172 -> 2-aminoadipate 6-semialdehyde in the cytosol. (No2), encoded by DBH.